A KEGG organism pathway
Organism: Pseudoalteromonas marina (Prokaryotes > Bacteria > other Gammaproteobacteria > Pseudoalteromonas)
Projected from a reference pathway through KEGG orthologs, so not all of it need apply to this organism.

## Genes
CPA52_07665: 30S ribosomal protein S1 [K02945]
rpsB (CPA52_05090): 30S ribosomal protein S2 [K02967]
CPA52_00870: 30S ribosomal protein S3 [K02982]
CPA52_14905: 30S ribosomal protein S4 [K02986]
CPA52_14940: 30S ribosomal protein S5 [K02988]
CPA52_03045: 30S ribosomal protein S6 [K02990]
CPA52_01370: 30S ribosomal protein S7 [K02992]
CPA52_14955: 30S ribosomal protein S8 [K02994]
CPA52_13435: 30S ribosomal protein S9 [K02996]
CPA52_00835: 30S ribosomal protein S10 [K02946]
CPA52_14910: 30S ribosomal protein S11 [K02948]
CPA52_01365: 30S ribosomal protein S12 [K02950]
CPA52_14915: 30S ribosomal protein S13 [K02952]
CPA52_14960: 30S ribosomal protein S14 [K02954]
CPA52_11035: 30S ribosomal protein S15 [K02956]
CPA52_11370: 30S ribosomal protein S16 [K02959]
rpsQ (CPA52_00885): 30S ribosomal protein S17 [K02961]
rpsR (CPA52_03055): 30S ribosomal protein S18 [K02963]
CPA52_00860: 30S ribosomal protein S19 [K02965]
CPA52_11505: 30S ribosomal protein S20 [K02968]
CPA52_01915: 30S ribosomal protein S21 [K02970]
CPA52_01340: 50S ribosomal protein L1 [K02863]
CPA52_00855: 50S ribosomal protein L2 [K02886]
CPA52_00840: 50S ribosomal protein L3 [K02906]
CPA52_00845: 50S ribosomal protein L4 [K02926]
CPA52_14965: 50S ribosomal protein L5 [K02931]
CPA52_14950: 50S ribosomal protein L6 [K02933]
CPA52_01350: 50S ribosomal protein L7/L12 [K02935]
CPA52_03060: 50S ribosomal protein L9 [K02939]
CPA52_01345: 50S ribosomal protein L10 [K02864]
rplK (CPA52_01335): 50S ribosomal protein L11 [K02867]
CPA52_13440: 50S ribosomal protein L13 [K02871]
CPA52_14975: 50S ribosomal protein L14 [K02874]
CPA52_14930: 50S ribosomal protein L15 [K02876]
CPA52_00875: 50S ribosomal protein L16 [K02878]
rplQ (CPA52_14895): 50S ribosomal protein L17 [K02879]
CPA52_14945: 50S ribosomal protein L18 [K02881]
CPA52_11355: 50S ribosomal protein L19 [K02884]
CPA52_07510: 50S ribosomal protein L20 [K02887]
rplU (CPA52_02135): 50S ribosomal protein L21 [K02888]
CPA52_00865: 50S ribosomal protein L22 [K02890]
CPA52_00850: 50S ribosomal protein L23 [K02892]
CPA52_14970: 50S ribosomal protein L24 [K02895]
CPA52_10765: 50S ribosomal protein L25 [K02897]
CPA52_02140: 50S ribosomal protein L27 [K02899]
CPA52_02180: 50S ribosomal protein L28 [K02902]
CPA52_00880: 50S ribosomal protein L29 [K02904]
CPA52_14935: 50S ribosomal protein L30 [K02907]
CPA52_14390: 50S ribosomal protein L31 [K02909]
CPA52_06320: 50S ribosomal protein L32 [K02911]
rpmG (CPA52_02185): 50S ribosomal protein L33 [K02913]
CPA52_00010: 50S ribosomal protein L34 [K02914]
CPA52_07505: 50S ribosomal protein L35 [K02916]
CPA52_14920: 50S ribosomal protein L36 [K02919]
CPA52_00695: 16S ribosomal RNA [K01977]
CPA52_14725: 23S ribosomal RNA [K01980]
CPA52_00700: 23S ribosomal RNA [K01980]
rrf (CPA52_03515): 5S ribosomal RNA [K01985]

This pathway is Ribosome - Pseudoalteromonas marina.
KEGG pathway pmaa03010
Class: Genetic Information Processing > Translation
